Organism: Acinetobacter vivianii. Proteins placed by automatic annotation (unreviewed entries).

Sub-pathway: glycine from L-serine
Step 1 of 1: glycine hydroxymethyltransferase (EC 2.1.2.1). Genes: glyA (F892_02096, N8W4Q2)
  (6R)-5,10-methylene-5,6,7,8-tetrahydrofolate + glycine + H2O = (6S)-5,6,7,8-tetrahydrofolate + L-serine [RHEA:15481]

Pathway: glycine biosynthesis (amino-acid biosynthesis) in Acinetobacter vivianii.
